Tetrahydrofolate biosynthesis in Dokdonella immobilis

Class: Cofactor biosynthesis. Proteins placed by automatic annotation (unreviewed entries).

Sub-pathway: 2-amino-4-hydroxy-6-hydroxymethyl-7,8-dihydropteridine diphosphate from 7,8-dihydroneopterin triphosphate
Step 3 of 4: dihydroneopterin aldolase (EC 4.1.2.25); 7,8-dihydroneopterin epimerase (EC 5.1.99.8). Genes: SAMN05216289_104156 (A0A1I4WCB3)
  7,8-dihydroneopterin = 6-hydroxymethyl-7,8-dihydropterin + glycolaldehyde [RHEA:10540]
  7,8-dihydroneopterin = 7,8-dihydromonapterin [RHEA:45328]

Sub-pathway: 7,8-dihydrofolate from 2-amino-4-hydroxy-6-hydroxymethyl-7,8-dihydropteridine diphosphate and 4-aminobenzoate
Step 1 of 2: dihydropteroate synthase (EC 2.5.1.15). Genes: SAMN05216289_101112 (A0A1I4V501)
  (7,8-dihydropterin-6-yl)methyl diphosphate + 4-aminobenzoate = 7,8-dihydropteroate + diphosphate [RHEA:19949]
Step 2 of 2: tetrahydrofolate synthase (EC 6.3.2.17); dihydrofolate synthase (EC 6.3.2.12). Genes: SAMN05216289_10561 (A0A1I4WK01)
  (6S)-5,6,7,8-tetrahydrofolyl-(gamma-L-Glu)(n) + L-glutamate + ATP = (6S)-5,6,7,8-tetrahydrofolyl-(gamma-L-Glu)(n+1) + ADP + phosphate + H(+) [RHEA:10580]
  7,8-dihydropteroate + L-glutamate + ATP = 7,8-dihydrofolate + ADP + phosphate + H(+) [RHEA:23584]
  (6R)-5,10-methylenetetrahydrofolyl-(gamma-L-Glu)(n) + L-glutamate + ATP = (6R)-5,10-methylenetetrahydrofolyl-(gamma-L-Glu)(n+1) + ADP + phosphate + H(+) [RHEA:51912]
  10-formyltetrahydrofolyl-(gamma-L-Glu)(n) + L-glutamate + ATP = 10-formyltetrahydrofolyl-(gamma-L-Glu)(n+1) + ADP + phosphate + H(+) [RHEA:51904]

Sub-pathway: 5,6,7,8-tetrahydrofolate from 7,8-dihydrofolate
Step 1 of 1: dihydrofolate reductase (EC 1.5.1.3). Genes: SAMN05216289_10644 (A0A1I4WV58)
  (6S)-5,6,7,8-tetrahydrofolate + NADP(+) = 7,8-dihydrofolate + NADPH + H(+) [RHEA:15009]

Not placed at a step:
Other members. Genes: SAMN05216289_104153 (A0A1I4WBV9), SAMN05216289_10595 (A0A1I4WJB2)
